Organism: Oxylabes madagascariensis. Proteins placed by automatic annotation (unreviewed entries).

Sub-pathway: betaine aldehyde from choline (cytochrome c reductase route)
Step 1 of 1: choline dehydrogenase (EC 1.1.99.1). Genes: Chdh (OXYMAD_R00841, A0A7L2QLM0)
  choline + A = betaine aldehyde + AH2 [RHEA:17433]

Pathway: betaine biosynthesis via choline pathway (amine and polyamine biosynthesis) in Oxylabes madagascariensis.
